Biotin biosynthesis in Paenisporosarcina cavernae K2R23-3

Genome GCF_003595195.1 (Bacilli); 3 of 8 orthologous groups present.

- UbiE, Ubiquinone/menaquinone biosynthesis C-methylase UbiE/MenG (COG2226): D3873_RS01605 (WP_119882372.1, 229 aa), D3873_RS05620 (WP_119883126.1, 235 aa), D3873_RS12025 (WP_119884240.1, 248 aa)
- BioF, 7-keto-8-aminopelargonate synthetase (COG0156; EC 2.3.1.47): D3873_RS02320 (WP_119882506.1, 396 aa)
- BirA2, Biotin-protein ligase (COG0340; EC 6.3.4.15): D3873_RS05740 (WP_119883148.1, 327 aa)
Not found in this genome: CypX (COG2124), BioW (COG1424), BioA (COG0161), BioD (COG0132), BioB (COG0502)
